1-deoxy-D-xylulose 5-phosphate biosynthesis in Trueperella pecoris

Class: Metabolic intermediate biosynthesis. Proteins placed by automatic annotation (unreviewed entries).

Sub-pathway: 1-deoxy-D-xylulose 5-phosphate from D-glyceraldehyde 3-phosphate and pyruvate
Step 1 of 1: 1-deoxy-D-xylulose-5-phosphate synthase (EC 2.2.1.7). Genes: dxs (INS88_04555, A0A7M1QYV4)
  D-glyceraldehyde 3-phosphate + pyruvate + H(+) = 1-deoxy-D-xylulose 5-phosphate + CO2 [RHEA:12605]
